Urea degradation in Cutaneotrichosporon oleaginosum

Class: Nitrogen metabolism. Proteins placed by automatic annotation (unreviewed entries).

Sub-pathway: CO(2) and NH(3) from urea (urease route)
Step 1 of 1: urease (EC 3.5.1.5). Genes: CC85DRAFT_282128 (A0A0J0XY61)
  urea + 2 H2O + H(+) = hydrogencarbonate + 2 NH4(+) [RHEA:20557]
